A KEGG organism pathway
Organism: Acropora millepora (Eukaryotes > Animals > other Eumetazoa > Cnidarians)
Derived from the reference map by orthology, which does not show that the pathway is active here.

[Genes]
- 114956640: serine palmitoyltransferase 2-like [K00654; EC 2.3.1.50]
- 114956643: serine palmitoyltransferase 2-like isoform X1 [K00654; EC 2.3.1.50]
- 114961308: serine palmitoyltransferase 1-like [K00654; EC 2.3.1.50]
- 114969368: serine palmitoyltransferase 2-like [K00654; EC 2.3.1.50]
- 114969378: serine palmitoyltransferase 2-like [K00654; EC 2.3.1.50]
- 114969397: serine palmitoyltransferase 2-like [K00654; EC 2.3.1.50]
- 114969399: serine palmitoyltransferase 2-like [K00654; EC 2.3.1.50]
- 114964867: ceramide glucosyltransferase-like [K00720; EC 2.4.1.80]
- 114955046: lysosomal acid glucosylceramidase-like [K01201; EC 3.2.1.45]
- 114954185: furin-1-like [K01349; EC 3.4.21.75]
- 114954192: PC3-like endoprotease variant B [K01349; EC 3.4.21.75]
- 114977448: LOW QUALITY PROTEIN: PC3-like endoprotease variant A [K01349; EC 3.4.21.75]
- 114961201: bleomycin hydrolase-like [K01372; EC 3.4.22.40]
- 114955730: histidine ammonia-lyase-like isoform X1 [K01745; EC 4.3.1.3]
- 114953904: serine/threonine-protein phosphatase 2A regulatory subunit A [K03456]
- 114967949: serine/threonine-protein phosphatase 2A regulatory subunit B [K04354]
- 114962991: serine/threonine-protein phosphatase 2A catalytic subunit beta isoform [K04382; EC 3.1.3.16]
- 114962137: 3-ketodihydrosphingosine reductase-like [K04708; EC 1.1.1.102]
- 114959883: protein-glutamine gamma-glutamyltransferase K-like [K05619; EC 2.3.2.13]
- 114959902: protein-glutamine gamma-glutamyltransferase K-like isoform X1 [K05619; EC 2.3.2.13]
- 114959928: protein-glutamine gamma-glutamyltransferase K-like isoform X1 [K05619; EC 2.3.2.13]
- 114956188: tight junction protein 1 [K05701]
- 114954372: collagen alpha-3(IV) chain-like [K06237]
- 114954373: collagen alpha-1(IV) chain-like [K06237]
- 114976258: laminin subunit alpha-like [K06240]
- 114963388: integrin alpha-6-like isoform X1 [K06485]
- 114962861: prostasin [K08664; EC 3.4.21.-]
- 114974467: elongation of very long chain fatty acids protein 4-like isoform X1 [K10249; EC 2.3.1.199]
- 114974528: elongation of very long chain fatty acids protein 5-like isoform X1 [K10249; EC 2.3.1.199]
- 114975126: elongation of very long chain fatty acids protein 4-like [K10249; EC 2.3.1.199]
- 114975144: elongation of very long chain fatty acids protein 4-like isoform X1 [K10249; EC 2.3.1.199]
- 114975162: elongation of very long chain fatty acids protein 4-like [K10249; EC 2.3.1.199]
- 114975644: elongation of very long chain fatty acids protein 4-like [K10249; EC 2.3.1.199]
- 114951873: serine/threonine-protein phosphatase 2A regulatory subunit B'' subunit beta-like [K11583]
- 122947773: serine/threonine-protein phosphatase 2A regulatory subunit B'' subunit gamma-like [K11583]
- 114952554: 1-acylglycerol-3-phosphate O-acyltransferase ABHD5-like isoform X1 [K13699; EC 2.3.1.51]
- 114960404: uncharacterized protein LOC114960404 [K17108; EC 3.2.1.45]
- 114969244: uncharacterized protein LOC114969244 [K17108; EC 3.2.1.45]
- 114969268: uncharacterized protein LOC114969268 [K17108; EC 3.2.1.45]
- 114970253: non-lysosomal glucosylceramidase-like [K17108; EC 3.2.1.45]
- 114951033: kazrin [K28344]

This pathway is Cornified envelope formation - Acropora millepora.
KEGG pathway amil04382
Class: Organismal Systems > Development and regeneration
